Clusters of the STRING functional association network
Organism: Macaca mulatta

Mixed, incl. FAM192A/Fyv6, N-terminal, and Neural crest cell fate specification: C6H5orf24, C11H12orf4, ENSMMUP00000061773, ZNF330, GSC, HINFP
Mixed, incl. OKL38 family, and Protein FAM219: ZBTB22, OSGIN2, UHRF1BP1, FAM219B, ZNF7
Mostly uncharacterized, incl. Laminin receptor activity, and Spinal cord motor neuron differentiation: PRXL2C, RCHY1, PLEKHA4, GORAB, LRRC24, C8orf33, SCYL3, E4F1, F7E7P1_MACMU, SCYL2, SPDYA, MCAM, TARM1, RIPPLY3, C6H5orf34, CYHR1, C1H1orf21, C8H8orf82, BCAM, ENSMMUP00000069108, BRAT1, KLHL35, ZNF34, TMEM267, MFSD3, FAM222A, ENSMMUP00000075886, ZNF16, LOC698665, TMEM102, ENSMMUP00000078207, TEX45
Mostly uncharacterized, incl. Laminin receptor activity, and Ripply family: RCHY1, PLEKHA4, GORAB, SCYL3, F7E7P1_MACMU, SCYL2, SPDYA, MCAM, TARM1, RIPPLY3, BCAM, ENSMMUP00000069108, KLHL35, FAM222A, TMEM102, ENSMMUP00000078207, TEX45
Mixed, incl. Laminin receptor activity, and PKHA4-7, PH domain: PLEKHA4, SPDYA, MCAM, TARM1, BCAM, KLHL35
Mixed, incl. Receptor internalization involved in canonical Wnt signaling pathway, and Error-free translesion synthesis: RCHY1, GORAB, SCYL3, F7E7P1_MACMU, SCYL2
Mostly uncharacterized, incl. Regulation of mitotic cell cycle, embryonic, and Leucine Rich repeat: LRRC24, C8orf33, E4F1, CYHR1, C8H8orf82, BRAT1, ZNF34, MFSD3, ENSMMUP00000075886, ZNF16, LOC698665
Mixed, incl. Positive regulation of megakaryocyte differentiation, and Zinc finger, TRAF-type: C8orf33, CYHR1, C8H8orf82, ZNF34, ZNF16, LOC698665
Mixed, incl. Secretoglobin, and Surfactant metabolism: FAM229A, MARCO, FSD1L, NREP, SFTPD, SCARA5, AMACR, MTCP1, LURAP1L, SCGB3A2, SFTPB, NT5DC4, SCARA3, LOC707884, F7EYA0_MACMU, SCGB1A1, ADIG, MKRN2OS, SLC2A11, CCDC152, TRIM27, ANKMY1, SFTPC, SFTA3, ZAR1L, SFTA2, NT5DC1, MARCOL, SFTPA1, LOC701715, SCGB1D1, SCGB2A1, SCGB1D4, PANX3, SCGB1C1, ENSMMUP00000073807, MUCL1, C1H1orf74
Mixed, incl. Secretoglobin, and Surface film: MARCO, FSD1L, SFTPD, SCARA5, AMACR, LURAP1L, SCGB3A2, SFTPB, NT5DC4, SCARA3, F7EYA0_MACMU, SCGB1A1, ADIG, SLC2A11, CCDC152, TRIM27, SFTPC, SFTA3, SFTA2, NT5DC1, MARCOL, SFTPA1, LOC701715, SCGB1D1, SCGB2A1, SCGB1D4, PANX3, SCGB1C1, ENSMMUP00000073807, MUCL1
Mixed, incl. Secretoglobin, and Surface film: SFTPD, SCGB3A2, SFTPB, NT5DC4, F7EYA0_MACMU, SCGB1A1, CCDC152, TRIM27, SFTPC, SFTA3, SFTA2, NT5DC1, SFTPA1, LOC701715, SCGB1D1, SCGB2A1, SCGB1D4, SCGB1C1, MUCL1
Mixed, incl. Secretoglobin, and Surface film: SFTPD, SCGB3A2, SFTPB, F7EYA0_MACMU, SCGB1A1, SFTPC, SFTA3, SFTA2, SFTPA1, LOC701715, SCGB1D1, SCGB2A1, SCGB1D4, MUCL1
Surface film, and Saposin: SFTPD, SFTPB, F7EYA0_MACMU, SFTPC, SFTPA1, LOC701715
5 nucleotidase family, and Secretoglobin family 1C-like: NT5DC4, CCDC152, TRIM27, NT5DC1, SCGB1C1
Mixed, incl. Sugar transport, and Scavenging by Class A Receptors: MARCO, SCARA5, SCARA3, ADIG, SLC2A11, MARCOL, ENSMMUP00000073807
RNA Polymerase II Transcription Elongation, and 7SK snRNP: POLR2I, EAF2, ELL3, POLR2D, SIDT2, LEO1, SUPT6H, NELFB, ELL2, PAF1, MLLT1, CTDP1, CTR9, POLR2J, MEPCE, SIDT1, POLR2B, AFF1, POLR2G, SUPT16H, RTF1, AFF4, LOC106994494, CDK13, F6XRN0_MACMU, F6TR90_MACMU, SUPT5H, NELFE, CCNT2, TCEANC2, POLR2H, POLR2E, SUPT4H1, EAF1, TCEA1, ELL, NELFA, POLR2F, NELFCD, RPAP2, CCNK, POLR2A, EEPD1, CDK12, TCEANC, HEXIM1, LARP7, CCNT1, CDC73, SSRP1, CDK9, ELOA, POLR2C, HEXIM2, MLLT3, C6orf15, EZHIP, UPK3BL2, IWS1
RNA Polymerase II Transcription Elongation: POLR2I, EAF2, ELL3, POLR2D, SIDT2, LEO1, SUPT6H, NELFB, ELL2, PAF1, MLLT1, CTDP1, CTR9, POLR2J, SIDT1, POLR2B, AFF1, POLR2G, SUPT16H, RTF1, AFF4, LOC106994494, CDK13, F6XRN0_MACMU, F6TR90_MACMU, SUPT5H, NELFE, TCEANC2, POLR2H, POLR2E, SUPT4H1, EAF1, TCEA1, ELL, NELFA, POLR2F, NELFCD, RPAP2, CCNK, POLR2A, EEPD1, CDK12, TCEANC, CDC73, SSRP1, ELOA, POLR2C, MLLT3, C6orf15, EZHIP, UPK3BL2, IWS1
Mixed, incl. FAM229 protein, and TCL1/MTCP1 superfamily: FAM229A, NREP, MTCP1, LOC707884, C1H1orf74
RNA Polymerase II Transcription Elongation: POLR2I, POLR2D, SIDT2, LEO1, SUPT6H, PAF1, CTDP1, CTR9, POLR2J, SIDT1, POLR2B, POLR2G, SUPT16H, RTF1, CDK13, SUPT5H, TCEANC2, POLR2H, POLR2E, SUPT4H1, TCEA1, POLR2F, RPAP2, CCNK, POLR2A, EEPD1, CDK12, TCEANC, CDC73, SSRP1, POLR2C, C6orf15, EZHIP, UPK3BL2, IWS1
Mixed, incl. CARMIL C-terminus, and RecQ zinc-binding: PYROXD1, RECQL, RADX, LOC706439, C11orf21, LOC697921, CARMIL2, LOC100428218, LOC723064, RNF167
ZNRF4 /RNF13/RNF167, PA domain, and Serpentine type 7TM GPCR chemoreceptor Srsx: LOC706439, C11orf21, LOC697921, LOC723064, RNF167
Mostly uncharacterized, incl. CECR6/TMEM121 family, and Limb epidermis development: CARMIL3, LINS1, SLC35E4, TMEM121B, HDHD5, CDV3, C14H11orf96, FAM110C, C1H1orf210, KDF1, AMN1, DUSP18, DAP, TRIM75P, TMEM108
Mixed, incl. CECR6/TMEM121 family, and HAD-hyrolase-like: SLC35E4, TMEM121B, HDHD5, CDV3, DUSP18, DAP, TMEM108
RNA Polymerase II Transcription Elongation: POLR2I, POLR2D, LEO1, SUPT6H, PAF1, CTDP1, CTR9, POLR2J, POLR2B, POLR2G, SUPT16H, RTF1, CDK13, SUPT5H, TCEANC2, POLR2H, POLR2E, SUPT4H1, TCEA1, POLR2F, RPAP2, CCNK, POLR2A, CDK12, CDC73, SSRP1, POLR2C, C6orf15, UPK3BL2, IWS1
Mostly uncharacterized, incl. Regulation of flagellated sperm motility, and Kita-kyushu lung cancer antigen 1: C1H1orf100, IQCF1, IQCF5, CCDC149, C3H7orf31, CABS1, FYB2, FSCB, CCDC153, SHCBP1L, CCDC96, C20H16orf78, CT83, PRSS45P, ZNF445, PRR27, C4H6orf163, CABCOCO1, LOC709980, EFCAB10, CFAP206, C4orf47, CCDC81, STPG2, C6H5orf15, CCDC182, AK6, C13orf46, CCDC113, FAM229B, ZG16, CDKN2AIPNL, CFAP299, TMEM89, LRCOL1, C5H4orf36, ZNF672
Mostly uncharacterized, incl. Domain of unknown function DUF4201, and Flagellar C1a complex subunit C1a-32: C1H1orf100, CCDC149, FYB2, CCDC153, CCDC96, C20H16orf78, ZNF445, PRR27, C4H6orf163, CABCOCO1, EFCAB10, CFAP206, C4orf47, CCDC81, STPG2, C6H5orf15, AK6, CCDC113, ZG16, CDKN2AIPNL, CFAP299, C5H4orf36, ZNF672
Mixed, incl. Domain of unknown function DUF4201, and Flagellar C1a complex subunit C1a-32: CCDC149, FYB2, CCDC153, CCDC96, ZNF445, CABCOCO1, C4orf47, CCDC81, C6H5orf15, AK6, CCDC113, CDKN2AIPNL, CFAP299
Mixed, incl. Flagellar C1a complex subunit C1a-32, and Regulation of genetic imprinting: ZNF445, CABCOCO1, C4orf47, C6H5orf15, CFAP299
RNA polymerase II, core complex, and Cdc73/Paf1 complex: POLR2I, POLR2D, LEO1, SUPT6H, PAF1, CTR9, POLR2J, POLR2B, POLR2G, SUPT16H, RTF1, SUPT5H, POLR2H, POLR2E, SUPT4H1, TCEA1, POLR2F, RPAP2, POLR2A, CDC73, SSRP1, POLR2C, C6orf15, UPK3BL2, IWS1
Domain of unknown function DUF4201, and Negative regulation of Rho protein signal transduction: CCDC149, CCDC153, CCDC96, AK6, CCDC113
Mixed, incl. Radial spoke, and Sperm-tail PG-rich repeat: C20H16orf78, C4H6orf163, EFCAB10, CFAP206, STPG2
Mixed, incl. Kita-kyushu lung cancer antigen 1, and Positive regulation of flagellated sperm motility involved in capacitation: IQCF1, IQCF5, C3H7orf31, CABS1, FSCB, SHCBP1L, CT83, PRSS45P, LOC709980, CCDC182, C13orf46, FAM229B, TMEM89, LRCOL1
RNA polymerase II, core complex, and Cdc73/Paf1 complex: POLR2I, POLR2D, LEO1, PAF1, CTR9, POLR2J, POLR2B, POLR2G, SUPT16H, RTF1, SUPT5H, POLR2H, POLR2E, SUPT4H1, POLR2F, POLR2A, CDC73, SSRP1, POLR2C
Kita-kyushu lung cancer antigen 1, and SHC SH2 domain-binding protein 1-like: CABS1, SHCBP1L, CT83, PRSS45P, LOC709980
Positive regulation of flagellated sperm motility involved in capacitation, and Female gonad development: IQCF1, IQCF5, CCDC182, C13orf46, TMEM89
Mostly uncharacterized, incl. Zinc finger, CCCH-type, and EF-hand calcium-binding domain-containing protein 14: HDC, C14H11orf53, ZC3HAV1L, HNMT, FOCAD, ZC3H12B, FAM187A, F6RNV8_MACMU, DMBX1, C15H9orf85, AOC1, C1H1orf127, IQSEC3, ZC3H10, RLF, LARP4B, CLUH, HRH2, RBM26, C15orf48, C14H11orf87, RBM43, HIGD1C, COLCA2, SFXN2, ENSMMUP00000062197, C15H9orf57, C10orf105, HRH1, LOC106995258, EFCAB14, EGFL7, GVQW2, RBM27, HIGD1B, PARP11, PRR20G, ZC3H12D, CLEC3B
Mixed, incl. RNA-binding protein 26/27, and EF-hand calcium-binding domain-containing protein 14: ZC3HAV1L, FOCAD, ZC3H12B, F6RNV8_MACMU, DMBX1, C1H1orf127, IQSEC3, ZC3H10, LARP4B, CLUH, RBM26, RBM43, ENSMMUP00000062197, EFCAB14, RBM27, PARP11, ZC3H12D
RNA polymerase II, core complex: POLR2I, POLR2D, POLR2J, POLR2B, POLR2G, POLR2H, POLR2E, POLR2F, POLR2A
Mixed, incl. RNA-binding protein 26/27, and GSKIP domain superfamily: FOCAD, ZC3H10, CLUH, RBM26, ENSMMUP00000062197, RBM27
Mixed, incl. ZAP, helix turn helix N-terminal domain, and Postsynaptic specialization of symmetric synapse: ZC3HAV1L, C1H1orf127, IQSEC3, RBM43, PARP11, ZC3H12D
